Pantothenate/CoA biosynthesis in Sphingobacterium lactis DSM 22361

Genome GCF_011046555.1 (Bacteroidota); 7 of 13 orthologous groups present.

- PanB, Ketopantoate hydroxymethyltransferase (COG0413; EC 2.1.2.11): G6N79_RS08620 (WP_103907872.1, 271 aa)
  (6R)-5,10-methylene-5,6,7,8-tetrahydrofolate + 3-methyl-2-oxobutanoate + H2O = 2-dehydropantoate + (6S)-5,6,7,8-tetrahydrofolate
- PanD, Aspartate 1-decarboxylase (COG0853; EC 4.1.1.11): G6N79_RS00465 (WP_103907680.1, 115 aa), G6N79_RS12590 (WP_103906210.1, 122 aa)
  L-aspartate + H(+) = beta-alanine + CO2
- PanC, Pantothenate synthetase (pantoate--beta-alanine ligase, AMP-forming) (COG0414; EC 6.3.2.1): G6N79_RS00460 (WP_103907706.1, 282 aa)
  (R)-pantoate + beta-alanine + ATP = (R)-pantothenate + AMP + diphosphate + H(+)
- CoaA, Pantothenate kinase (COG1072; EC 2.7.1.33): G6N79_RS12485 (WP_103906227.1, 314 aa)
  (R)-pantothenate + ATP = (R)-4'-phosphopantothenate + ADP + H(+)
- CoaBC, Phosphopantothenoylcysteine synthetase (COG0452; EC 4.1.1.36;EC 6.3.2.5): G6N79_RS04005 (WP_103905643.1, 399 aa)
  N-[(R)-4-phosphopantothenoyl]-L-cysteine + H(+) = (R)-4'-phosphopantetheine + CO2; (R)-4'-phosphopantothenate + L-cysteine + CTP = N-[(R)-4-phosphopantothenoyl]-L-cysteine + CMP + diphosphate + H(+)
- CoaD, Phosphopantetheine adenylyltransferase (COG0669; EC 2.7.7.3): G6N79_RS11595 (WP_103906393.1, 154 aa)
  (R)-4'-phosphopantetheine + ATP + H(+) = 3'-dephospho-CoA + diphosphate
- CoaE, Dephospho-CoA kinase (COG0237; EC 2.7.1.24): G6N79_RS08275 (WP_103907471.1, 198 aa)
  3'-dephospho-CoA + ATP = ADP + CoA + H(+)
Not found in this genome: PanE (COG1893), GadA (COG0076), aPPS (COG1701), PanK (COG5146), PoK (COG1829), CAB4 (COG1019)
